A KEGG organism pathway
Organism: Hymenobacter taeanensis (Prokaryotes > Bacteria > Bacteroidota > Hymenobacter)
Derived from the reference map by orthology, which does not show that the pathway is active here.

[Reaction sequence 1]
(1) Sedoheptulose 7-phosphate <=> D-glycero-beta-D-manno-Heptose 7-phosphate (R05645, EC 5.3.1.28). Catalysed by D-sedoheptulose 7-phosphate isomerase: lpcA (HMJ29_09775).
(2) D-glycero-beta-D-manno-Heptose 7-phosphate => D-glycero-beta-D-manno-Heptose 1,7-bisphosphate. ATP + D-glycero-beta-D-manno-Heptose 7-phosphate <=> ADP + D-glycero-beta-D-manno-Heptose 1,7-bisphosphate (R05646, EC 2.7.1.167). Catalysed by D-glycero-beta-D-manno-heptose-7-phosphate kinase: HMJ29_12585.
(3) D-glycero-beta-D-manno-Heptose 1,7-bisphosphate => D-glycero-beta-D-manno-Heptose 1-phosphate. D-glycero-beta-D-manno-Heptose 1,7-bisphosphate + H2O <=> D-glycero-beta-D-manno-Heptose 1-phosphate + Orthophosphate (R05647, EC 3.1.3.82). Catalysed by D-glycero-D-manno-heptose 1,7-bisphosphate phosphatase: HMJ29_00995.
(4) D-glycero-beta-D-manno-Heptose 1-phosphate => ADP-D-glycero-beta-D-manno-heptose. ATP + D-glycero-beta-D-manno-Heptose 1-phosphate <=> Diphosphate + ADP-D-glycero-beta-D-manno-heptose (R05644, EC 2.7.7.70). Catalysed by D-glycero-beta-D-manno-heptose 1-phosphate adenylyltransferase: rfaE2 (HMJ29_07785).
(5) ADP-D-glycero-beta-D-manno-heptose <=> ADP-L-glycero-beta-D-manno-heptose (R05176, EC 5.1.3.20). Catalysed by ADP-L-glycero-D-manno-heptose 6-epimerase: rfaD (HMJ29_01130).

[Reaction sequence 2]
(1) D-Ribulose 5-phosphate <=> D-Arabinose 5-phosphate. D-Arabinose 5-phosphate <=> D-Ribulose 5-phosphate (R01530, EC 5.3.1.13). Catalysed by arabinose-5-phosphate isomerase: HMJ29_03150.
(2) D-Arabinose 5-phosphate => 3-Deoxy-D-manno-octulosonate 8-phosphate. 3-Deoxy-D-manno-octulosonate 8-phosphate + Orthophosphate <=> Phosphoenolpyruvate + D-Arabinose 5-phosphate + H2O (R03254, EC 2.5.1.55). Catalysed by 2-dehydro-3-deoxyphosphooctonate aldolase (KDO 8-P synthase): kdsA (HMJ29_01655).
(3) 3-Deoxy-D-manno-octulosonate 8-phosphate => 3-Deoxy-D-manno-octulosonate. 3-Deoxy-D-manno-octulosonate 8-phosphate + H2O <=> 3-Deoxy-D-manno-octulosonate + Orthophosphate (R03350, EC 3.1.3.45). Catalysed by 3-deoxy-D-manno-octulosonate 8-phosphate phosphatase (KDO 8-P phosphatase): HMJ29_09990.
(4) 3-Deoxy-D-manno-octulosonate => CMP-3-deoxy-D-manno-octulosonate. CTP + 3-Deoxy-D-manno-octulosonate <=> Diphosphate + CMP-3-deoxy-D-manno-octulosonate (R03351, EC 2.7.7.38). Catalysed by 3-deoxy-manno-octulosonate cytidylyltransferase (CMP-KDO synthetase): kdsB (HMJ29_19155).

[Reaction sequence 3]
(1) D-Glucose 1-phosphate => dTDP-glucose. dTTP + D-Glucose 1-phosphate <=> Diphosphate + dTDP-glucose (R02328, EC 2.7.7.24). Catalysed by glucose-1-phosphate thymidylyltransferase: HMJ29_04705, rfbA (HMJ29_08185), HMJ29_08875.
(2) dTDP-glucose => dTDP-4-oxo-6-deoxy-D-glucose. dTDP-glucose <=> dTDP-4-oxo-6-deoxy-D-glucose + H2O (R06513, EC 4.2.1.46). Catalysed by dTDP-glucose 4,6-dehydratase: rfbB (HMJ29_08175), HMJ29_11580.
(3) dTDP-4-oxo-6-deoxy-D-glucose <=> dTDP-4-dehydro-beta-L-rhamnose (R06514, EC 5.1.3.13). Catalysed by dTDP-4-dehydrorhamnose 3,5-epimerase: rfbC (HMJ29_05080).
(4) dTDP-4-dehydro-beta-L-rhamnose => dTDP-L-rhamnose. dTDP-L-rhamnose + NADP+ <=> dTDP-4-dehydro-beta-L-rhamnose + NADPH + H+ (R02777, EC 1.1.1.133). Catalysed by dTDP-4-dehydrorhamnose reductase: HMJ29_03210, rfbD (HMJ29_10900).

[Reaction sequence 4]
(1) UDP-N-acetyl-alpha-D-glucosamine => UDP-N-acetyl-2-amino-2-deoxy-D-glucuronate. UDP-N-acetyl-alpha-D-glucosamine + 2 NAD+ + H2O <=> UDP-N-acetyl-2-amino-2-deoxy-D-glucuronate + 2 NADH + 2 H+ (R00421, EC 1.1.1.136). Catalysed by UDP-N-acetyl-D-glucosamine/UDP-N-acetyl-D-galactosamine dehydrogenase: HMJ29_08165.
(2) UDP-N-acetyl-2-amino-2-deoxy-D-glucuronate <=> UDP-N-acetyl-D-galactosaminuronic acid (R08706, EC 5.1.3.45). Catalysed by UDP-N-acetylglucosamine/UDP-N-acetyl-alpha-D-glucosaminouronate 4-epimerase: HMJ29_08180.
(3) From the substrate of step 1: UDP-N-acetyl-alpha-D-glucosamine <=> UDP-N-acetyl-D-galactosamine (R00418, EC 5.1.3.7). Catalysed by UDP-N-acetylglucosamine/UDP-N-acetyl-alpha-D-glucosaminouronate 4-epimerase: HMJ29_08180.
(4) UDP-N-acetyl-D-galactosamine => UDP-N-acetyl-D-galactosaminuronic acid. UDP-N-acetyl-D-galactosamine + 2 NAD+ + H2O <=> UDP-N-acetyl-D-galactosaminuronic acid + 2 NADH + 2 H+ (R06894, EC 1.1.1.-). Catalysed by UDP-N-acetyl-D-glucosamine/UDP-N-acetyl-D-galactosamine dehydrogenase: HMJ29_08165.

[Reaction sequence 5]
(1) D-Glucose 1-phosphate => dTDP-glucose. Reaction R02328 (HMJ29_04705, rfbA, HMJ29_08875), as in step 1 of reaction sequence 3.
(2) dTDP-glucose => dTDP-4-oxo-6-deoxy-D-glucose. Reaction R06513 (rfbB, HMJ29_11580), as in step 2 of reaction sequence 3.
(3) dTDP-4-oxo-6-deoxy-D-glucose => dTDP-4-amino-4,6-dideoxy-D-galactose. dTDP-4-amino-4,6-dideoxy-D-galactose + 2-Oxoglutarate <=> dTDP-4-oxo-6-deoxy-D-glucose + L-Glutamate (R04438, EC 2.6.1.59). Catalysed by dTDP-4-amino-4,6-dideoxygalactose transaminase: rffA (HMJ29_11685).
(4) dTDP-4-amino-4,6-dideoxy-D-galactose => dTDP-4-acetamido-4,6-dideoxy-alpha-D-galactose. Acetyl-CoA + dTDP-4-amino-4,6-dideoxy-D-galactose <=> CoA + dTDP-4-acetamido-4,6-dideoxy-alpha-D-galactose (R10142, EC 2.3.1.210). Catalysed by dTDP-4-amino-4,6-dideoxy-D-galactose acyltransferase: HMJ29_03160.

[Reaction sequence 6 (genes listed for only part of it)]
(1) UDP-N-acetyl-alpha-D-glucosamine => UDP-N-acetyl-2-amino-2-deoxy-D-glucuronate. Reaction R00421 (HMJ29_08165), as in step 1 of reaction sequence 4.
(2) UDP-N-acetyl-2-amino-2-deoxy-D-glucuronate => UDP-2-acetamido-2-deoxy-alpha-D-ribo-hex-3-uluronate. UDP-N-acetyl-2-amino-2-deoxy-D-glucuronate + NAD+ <=> UDP-2-acetamido-2-deoxy-alpha-D-ribo-hex-3-uluronate + NADH + H+ (R10140, EC 1.1.1.335). Catalysed by UDP-N-acetyl-2-amino-2-deoxyglucuronate dehydrogenase: HMJ29_15375.
(3) UDP-2-acetamido-2-deoxy-alpha-D-ribo-hex-3-uluronate => UDP-2-acetamido-3-amino-2,3-dideoxy-alpha-D-glucuronate. UDP-2-acetamido-2-deoxy-alpha-D-ribo-hex-3-uluronate + L-Glutamate <=> UDP-2-acetamido-3-amino-2,3-dideoxy-alpha-D-glucuronate + 2-Oxoglutarate (R10141, EC 2.6.1.98). Catalysed by UDP-2-acetamido-2-deoxy-ribo-hexuluronate aminotransferase: HMJ29_15365.
(4) UDP-2-acetamido-3-amino-2,3-dideoxy-alpha-D-glucuronate => UDP-2,3-diacetamido-2,3-dideoxy-alpha-D-glucuronate. Acetyl-CoA + UDP-2-acetamido-3-amino-2,3-dideoxy-alpha-D-glucuronate <=> CoA + UDP-2,3-diacetamido-2,3-dideoxy-alpha-D-glucuronate (R10100, EC 2.3.1.201). Catalysed by UDP-2-acetamido-3-amino-2,3-dideoxy-glucuronate N-acetyltransferase: HMJ29_08160.
(5) UDP-2,3-diacetamido-2,3-dideoxy-alpha-D-glucuronate => UDP-2,3-diacetamido-2,3-dideoxy-alpha-D-mannuronate. Reaction R09600. No gene is listed for this step.

[Reaction sequence 7 (genes listed for only part of it)]
(1) Sedoheptulose 7-phosphate <=> D-glycero-alpha-D-manno-Heptose 7-phosphate (R09769, EC 5.3.1.28). Catalysed by D-sedoheptulose 7-phosphate isomerase: lpcA.
(2) D-glycero-alpha-D-manno-Heptose 7-phosphate => D-glycero-alpha-D-manno-Heptose 1,7-bisphosphate. Reaction R09770. No gene is listed for this step.
(3) D-glycero-alpha-D-manno-Heptose 1,7-bisphosphate => D-glycero-alpha-D-manno-Heptose 1-phosphate. D-glycero-alpha-D-manno-Heptose 1,7-bisphosphate + H2O <=> D-glycero-alpha-D-manno-Heptose 1-phosphate + Orthophosphate (R09771, EC 3.1.3.83). Catalysed by D-glycero-D-manno-heptose 1,7-bisphosphate phosphatase: HMJ29_00995.
(4) D-glycero-alpha-D-manno-Heptose 1-phosphate => GDP-D-glycero-alpha-D-manno-heptose. Reaction R09772. No gene is listed for this step.

[Further reactions]
UDP-N-acetyl-alpha-D-glucosamine => UDP-2-acetamido-2,6-dideoxy-beta-L-arabino-hexos-4-ulose. UDP-N-acetyl-alpha-D-glucosamine <=> UDP-2-acetamido-2,6-dideoxy-beta-L-arabino-hexos-4-ulose + H2O (R09697, EC 4.2.1.115). Catalysed by UDP-N-acetylglucosamine 4,6-dehydratase: pseB (HMJ29_15485).
UDP-glucose => UDP-glucuronate. UDP-glucose + H2O + 2 NAD+ <=> UDP-glucuronate + 2 NADH + 2 H+ (R00286, EC 1.1.1.22). Catalysed by UDPglucose 6-dehydrogenase: HMJ29_11575.
D-Mannose 1-phosphate <=> GDP-mannose. GTP + D-Mannose 1-phosphate <=> Diphosphate + GDP-mannose (R00885, EC 2.7.7.13). Catalysed by mannose-1-phosphate guanylyltransferase: HMJ29_03145.
D-Glucose 1-phosphate <=> UDP-glucose. UTP + D-Glucose 1-phosphate <=> Diphosphate + UDP-glucose (R00289, EC 2.7.7.9). Catalysed by UTP--glucose-1-phosphate uridylyltransferase: HMJ29_18135.

[Compounds on the reference map, across all species]
UDP-glucose; UDP-N-acetyl-alpha-D-glucosamine; UDP-alpha-D-galactose; D-Fructose 6-phosphate; GDP-mannose; D-Glucose 1-phosphate; CMP-N-acetylneuraminate; UDP-glucuronate; UDP-N-acetyl-D-galactosamine; N-Acetylneuraminate; D-Mannose 6-phosphate; GDP-L-fucose; CDP-glucose; UDP-D-galacturonate; D-Mannose 1-phosphate; N-Acetyl-D-mannosamine; dTDP-4-dehydro-beta-L-rhamnose; dTDP-glucose; UDP-N-acetyl-D-mannosamine; CDP-4-dehydro-6-deoxy-D-glucose; GDP-4-dehydro-6-deoxy-D-mannose; CDP-abequose; UDP-L-iduronate; GDP-6-deoxy-D-talose; GDP-6-deoxy-D-mannose; dTDP-6-deoxy-beta-L-talose; dTDP-L-rhamnose; CDP-3,6-dideoxy-D-glucose; CDP-3,6-dideoxy-D-mannose; UDP-alpha-D-galactofuranose; dTDP-4-amino-4,6-dideoxy-D-glucose; CDP-4-dehydro-3,6-dideoxy-D-glucose; dTDP-4-amino-4,6-dideoxy-D-galactose; N-Acetyl-alpha-D-glucosamine 1-phosphate; UDP-N-acetyl-2-amino-2-deoxy-D-glucuronate; UDP-2-acetamido-4-dehydro-2,6-dideoxyglucose; UDP-2-acetamido-4-amino-2,4,6-trideoxy-alpha-D-glucose; dTDP-4-acetamido-4,6-dideoxy-D-glucose; UDP-N-acetyl-D-mannosaminouronate; dTDP-D-fucose; dTDP-4-oxo-6-deoxy-D-glucose; dTDP-3-oxo-6-deoxy-D-glucose; dTDP-3-amino-3,6-dideoxy-D-glucose; UDP-N-acetyl-D-galactosaminuronic acid; CDP-4-dehydro-3,6-dideoxy-D-glucose epimer; CDP-ascarylose; UDP-2,3-diacetamido-2,3-dideoxy-alpha-D-glucuronate; UDP-2,3-diacetamido-2,3-dideoxy-alpha-D-mannuronate; UDP-2-acetamido-2,6-dideoxy-beta-L-arabino-hexos-4-ulose; dTDP-3-amino-3,6-dideoxy-alpha-D-galactopyranose; dTDP-3-dehydro-6-deoxy-alpha-D-galactopyranose; UDP-4-amino-4,6-dideoxy-N-acetyl-beta-L-altrosamine; UDP-2,4-bis(acetamido)-2,4,6-trideoxy-beta-L-altropyranose; 2,4-Bis(acetamido)-2,4,6-trideoxy-beta-L-altropyranose; Pseudaminic acid; CMP-pseudaminic acid; dTDP-3-acetamido-3,6-dideoxy-alpha-D-galactopyranose; UDP-2-acetamido-3-amino-2,3-dideoxy-alpha-D-glucuronate; UDP-2-acetamido-2-deoxy-alpha-D-ribo-hex-3-uluronate; dTDP-4-acetamido-4,6-dideoxy-alpha-D-galactose; GDP-4-dehydro-3,6-dideoxy-alpha-D-mannose; GDP-beta-L-colitose; GDP-4-amino-4,6-dideoxy-alpha-D-mannose; GDP-4-acetamido-4,6-dideoxy-alpha-D-mannose; dTDP-alpha-D-fucofuranose; UDP-2-acetamido-2,6-dideoxy-beta-L-talose; UDP-2-acetamido-2,6-dideoxy-beta-L-lyxo-4-hexulose; UDP-N-acetyl-beta-L-fucosamine; UDP-2-acetamido-2-deoxy-alpha-D-galacturonamide; UDP-2,3-dideoxy-2-acetamido-3-acetamidino-alpha-D-mannuronic acid; UDP-2-acetamido-4-(D-alanylamino)-2,4,6-trideoxy-alpha-D-glucopyranose; UDP-2-acetamido-4-(D-alanylamino)-2,4,6-trideoxy-alpha-D-mannopyranose; 2-Acetamido-4-(D-alanylamino)-2,4,6-trideoxy-D-mannopyranose; 5-N-Acetyl-7-N-(D-alanyl)-legionaminic acid; CMP-5-N-acetyl-7-N-(D-alanyl)-legionaminic acid; UDP-2,4-diacetamido-2,4,6-trideoxy-beta-L-idose; UDP-2,4-diacetamido-2,4,6-trideoxy-beta-L-gulose; 2,4-Diacetamido-2,4,6-trideoxy-beta-L-gulose; 5,7-Diacetamido-3,5,7,9-tetradeoxy-L-glycero-D-galacto-non-2-ulosonic acid; CMP-5,7-diacetamido-3,5,7,9-tetradeoxy-L-glycero-D-galacto-non-2-ulosonic acid; dTDP-3-acetamido-3,6-dideoxy-alpha-D-glucose; UDP-2-acetamido-2,6-dideoxy-beta-L-mannose; UDP-2-acetamido-2,6-dideoxy-beta-L-glucose; UDP-2-acetamido-2,6-dideoxy-alpha-D-galactose; UDP-2-acetamido-2,6-dideoxy-alpha-D-glucose; UDP-2,6-dideoxy-2-acetamidino-beta-L-galactose; UDP-4-amino-4,6-dideoxy-N-acetyl-beta-L-idosamine; GDP-N-formyl-alpha-D-perosamine; UDP-2-acetamido-4-amino-2,4,6-trideoxy-D-galactose; UDP-2-acetamido-2-deoxy-L-altruronic acid

Name of this pathway: O-Antigen nucleotide sugar biosynthesis - Hymenobacter taeanensis
KEGG pathway hts00541
Class: Metabolism > Glycan biosynthesis and metabolism

The O-antigen is a repetitive glycan polymer with a repeat unit of two to six sugar residues, and comprises the outermost and immunogenic domain of the lipopolysaccharide (map00540). Most of the sugar residues are derived from nucleotide sugars and the genes for their biosynthesis seem to be well conserved among Gram-negative bacterial species. They include UDP-sugars synthesized from Glc-1P via UDP-Glc or from GlcNAc-1P via UDP-GlcNAc, GDP-sugars synthesized from Fru-6P via GDP-Man, and dTDP-sugars and CDP-sugars synthesized from Glc-1P via dTDP-Glc and CDP-Glc, respectively. CMP-sugars are also synthesized from UDP-GlcNAc. The O-antigen nucleotide sugar biosynthesis genes often form gene clusters with glycosyltransferase genes and other processing genes such as for translocation and polymerization.

[Modules complete in this genome]
CMP-KDO biosynthesis, ribulose-5P => CMP-KDO (M00063)
ADP-LDmanHep biosynthesis, sedoheptulose-7P => ADP-LDmanHep (M00064)
dTDP-L-Rha biosynthesis, Glc-1P => dTDP-L-Rha (M00793)
UDP-GalNAcA biosynthesis, UDP-GlcNAc => UDP-GalNAcA (M01036)
dTDP-D-Fuc4NAc biosynthesis, Glc-1P => dTDP-D-Fuc4NAc (M01025)

[Related pathways]
Amino sugar and nucleotide sugar metabolism
